Teichoic acid biosynthesis - Sphingomicrobium maritimum
KEGG pathway smat00552
Organism: Sphingomicrobium maritimum (Prokaryotes > Bacteria > Alphaproteobacteria > Sphingomicrobium)
Projected from a reference pathway through KEGG orthologs, so not all of it need apply to this organism.
Only part of this genome's gene assignments is listed here.
Class: Metabolism > Glycan biosynthesis and metabolism

[Reactions]
  di-trans,poly-cis-Undecaprenyl diphosphate => di-trans,poly-cis-Undecaprenyl phosphate. di-trans,poly-cis-Undecaprenyl diphosphate + H2O <=> di-trans,poly-cis-Undecaprenyl phosphate + Orthophosphate (R05627, EC 3.6.1.27). Catalysed by undecaprenyl-diphosphatase: WJT74_09000.
